One subsystem of EMBL GEMs Frischella perrara PEB0191, a genome-scale metabolic model of Frischella perrara PEB0191: 5 reactions and 3 genes.
The model file names no subsystems; reactions are grouped by the subsystem or pathway that their identifiers have in BiGG, VMH, KEGG or MetaCyc, so a group may be only a fragment of its pathway.

1. Nicotinate-mononucleotide adenylyltransferase, EC 6.3.5.1
   ATP + Deamino-NAD+ + L-Glutamine + H2O => AMP + L-Glutamate + H+ + NAD+ + Diphosphate  (cytosol)
   Genes: WP_039103559.1

2. Nicotinamide ribonucleotide phosphohydrolase, EC 3.1.3.5
   H2O + NMN => Phosphate + N Ribosylnicotinamide C11H15N2O5  (cytosol)
   Genes: WP_039105058.1

3. Purine nucleoside phosphorylase, EC 2.4.2.1
   Phosphate + N Ribosylnicotinamide C11H15N2O5 <=> H+ + Nicotinamide + Alpha-D-Ribose 1-phosphate  (cytosol)
   Genes: WP_039105180.1

4. Nucleotide phosphatase, EC 2.4.2.1
   H+ + Nicotinate + Alpha-D-Ribose 1-phosphate => Phosphate + Nicotinate D-ribonucleoside  (cytosol)

5. Nicotinate D-ribonucleotide synthase (ATP), EC 2.7.1.173
   ATP + Nicotinate D-ribonucleoside => ADP + H+ + Nicotinate D-ribonucleotide  (cytosol)
   Genes: WP_039105058.1

Subsystem: NAD Metabolism